Gluconeogenesis in Colletotrichum spinosum

Class: Carbohydrate biosynthesis. Proteins placed by automatic annotation (unreviewed entries).

Member: triose-phosphate isomerase (EC 5.3.1.1). Genes: C8035_v009420 (A0A4R8QEC0), tpi-1 (C8035_v008147, A0A4R8QN12), C8035_v007167 (A0A4V3HSG6)
  D-glyceraldehyde 3-phosphate = dihydroxyacetone phosphate [RHEA:18585]
Member: phosphoenolpyruvate carboxykinase (ATP) (EC 4.1.1.49). Genes: C8035_v002840 (A0A4R8PXE9)
  oxaloacetate + ATP = phosphoenolpyruvate + ADP + CO2 [RHEA:18617]
Member: pyruvate carboxylase (EC 6.4.1.1). Genes: pyc (C8035_v000485, A0A4R8PLR9)
  hydrogencarbonate + pyruvate + ATP = oxaloacetate + ADP + phosphate + H(+) [RHEA:20844]
